Organism: Mus musculus (translated from human by orthology)
Evidence: text mining, prediction, high-throughput screens or automatic expansion of pathway diagrams; not curated as such by hand

Text-mined or predicted regulation:
Transcription factors without a cited paper, each regulates transcription of [this gene product]: Gata3, Stat1 [PAZAR, DoRothEA confidence D]

Target: Or3a1
Identifier: Q8VFX7